EMBL GEMs Actinomadura oligospora ATCC 43269: Methionine Metabolism
Organism: Actinomadura oligospora ATCC 43269
21 reactions and 19 genes.
The model file names no subsystems; reactions are grouped by the subsystem or pathway that their identifiers have in BiGG, VMH, KEGG or MetaCyc, so a group may be only a fragment of its pathway.

1. Homoserine O trans acetylase (HSERTA), EC 2.3.1.31
   Acetyl-CoA + L-Homoserine <=> CoA + O Acetyl L homoserine  (cytosol)
   Genes: WP_034487636.1

2. O acetylhomoserine  thiol  lyase (AHSERL2), EC 2.5.1.49
   Hydrogen sulfide + O Acetyl L homoserine => Acetate + H+ + L-Homocysteine  (cytosol)
   Genes: WP_026416208.1

3. Adenosylhomocysteinase (AHCi), EC 3.3.1.1
   S-Adenosyl-L-homocysteine + H2O <=> Adenosine + L-Homocysteine  (cytosol)
   Genes: WP_026415696.1 or WP_026415697.1

4. Cystathionine beta synthase (CYSTS), EC 4.2.1.22
   L-Homocysteine + L-Serine => L-Cystathionine + H2O  (cytosol)
   Genes: WP_026414435.1 or WP_026414933.1

5. Cystathionine g lyase (CYSTGL), EC 4.4.1.1
   L-Cystathionine + H2O => 2-Oxobutanoate + L-Cysteine + Ammonium  (cytosol)
   Genes: WP_084336665.1

6. Metb1 (METB1), EC 2.5.1.48
   L-Cysteine + O Acetyl L homoserine => Acetate + L-Cystathionine + H+  (cytosol)
   Genes: WP_026416208.1

7. Cystathionine b-lyase (CYSTL), EC 4.4.1.8
   L-Cystathionine + H2O => L-Homocysteine + Ammonium + Pyruvate  (cytosol)
   Genes: WP_051468975.1 or WP_084337560.1

8. Homocysteine S-methyltransferase (HCYSMT), EC 2.1.1.10
   S-Adenosyl-L-methionine + L-Homocysteine => S-Adenosyl-L-homocysteine + H+ + L-Methionine  (cytosol)
   Genes: WP_026416689.1 or WP_051468030.1

9. S-adenosylhomocysteine nucleosidase (AHCYSNS), EC 3.2.2.9
   S-Adenosyl-L-homocysteine + H2O => Adenine + S-Ribosyl-L-homocysteine  (cytosol)
   Genes: WP_026412901.1

10. Cytosine 5 methyltransferase (CYTOM), EC 2.1.1.37
   S-Adenosyl-L-methionine + Cytosine <=> S-Adenosyl-L-homocysteine + H+ + 5-Methylcytosine  (cytosol)

11. Methionine adenosyltransferase (METAT), EC 2.5.1.6
   ATP + H2O + L-Methionine => S-Adenosyl-L-methionine + Phosphate + Diphosphate  (cytosol)
   Genes: WP_026411627.1

12. Methionine g lyase (METGL), EC 4.4.1.11
   H2O + L-Methionine => 2-Oxobutanoate + Ammonium + Methanethiol  (cytosol)
   Genes: WP_084336665.1

13. Methionine oxidation (spontaneous) (METOX1s)
   Hydrogen peroxide + L-Methionine => H2O + L-Methionine Sulfoxide  (cytosol)
   Genes: none (spontaneous)

14. L-methionine-S-oxide reductase (METSOXR1), EC 1.8.4.14
   L-Methionine Sulfoxide + Reduced thioredoxin => H2O + L-Methionine + Oxidized thioredoxin  (cytosol)
   Genes: (WP_026414239.1 and WP_026415676.1) or (WP_026414239.1 and WP_026416737.1) or (WP_026414239.1 and WP_084338626.1)

15. Methionine oxidation 2 (spontaneous) (METOX2s)
   Hydrogen peroxide + L-Methionine => H2O + L-methionine-R-sulfoxide  (cytosol)
   Genes: none (spontaneous)

16. L-methionine-R-sulfoxide reductase (METSOXR2), EC 1.8.4.14
   L-methionine-R-sulfoxide + Reduced thioredoxin => H2O + L-Methionine + Oxidized thioredoxin  (cytosol)
   Genes: WP_026413667.1

17. Methionine synthase (METS), EC 2.1.1.13
   5-Methyltetrahydrofolate + L-Homocysteine => H+ + L-Methionine + 5,6,7,8-Tetrahydrofolate  (cytosol)
   Genes: WP_034485001.1

18. O-succinylhomoserine lyase (L-cysteine) (SHSL1), EC 2.5.1.48
   L-Cysteine + O-Succinyl-L-homoserine => L-Cystathionine + H+ + Succinate  (cytosol)
   Genes: WP_026416208.1 or WP_084336665.1

19. Homoserine O-succinyltransferase (HSST), EC 2.3.1.46
   L-Homoserine + Succinyl-CoA => CoA + O-Succinyl-L-homoserine  (cytosol)

20. O-succinylhomoserine lyase (H2S) (SHSL2r), EC 2.5.1.48
   Hydrogen sulfide + O-Succinyl-L-homoserine => H+ + L-Homocysteine + Succinate  (cytosol)
   Genes: WP_026416208.1 or WP_084336665.1

21. O succinylhomoserine lyase  elimination   reversible (SHSL4r), EC 4.2.99.9
   H2O + O-Succinyl-L-homoserine => 2-Oxobutanoate + H+ + Ammonium + Succinate  (cytosol)
   Genes: WP_026416208.1 or WP_084336665.1